PGM2: predicted functional interactions
Reactome functional interaction network. Organism: Homo sapiens.

- PGM2 has a predicted functional interaction (classifier score) with PGM1 (0.94).